Organism: Mus musculus (translated from human by orthology)

Regulation collected from pathway and interaction resources:
1. Map3k7 (Mitogen-activated protein kinase kinase kinase 7) acts on [this gene product] [ACSN, PhosphoSite; PMID 11274345, 11796223, 14741051, 15036616, 17593948, 18235236, 18855897, 19136967, 19608982, 2550447]
2. Mapt inhibits [this gene product] [BioGRID, CA1, HINT, IntAct, KEGG; PMID 16687396, 22565157, 1421571, 24905733, 30274285]
3. Syk (Tyrosine-protein kinase SYK) activates [this gene product] [CA1, HPRD, Li2012, PhosphoPoint, Wang, phosphoELM; PMID 8617742, 10862713, 8566014]
4. Fyn (Tyrosine-protein kinase Fyn) activates [this gene product] [Adhesome, CA1, HPRD, Wang; PMID 11826099, 7678277]
5. Gzmb (Granzyme B(G,H)) inhibits [this gene product] [HINT, InnateDB, KEGG; PMID 16495481, 17283187]
6. Atat1 (Alpha-tubulin N-acetyltransferase 1) activates [this gene product] [SIGNOR; PMID 29703898]
7. Lyn (Tyrosine-protein kinase Lyn) activates [this gene product] [CA1; PMID 7678277]
8. Map3k1 acts on [this gene product] [PhosphoPoint, SPIKE; PMID 14743216]
9. Map3k3 (Mitogen-activated protein kinase kinase kinase 3) acts on [this gene product] [PhosphoPoint, SPIKE; PMID 14743216]
10. Numa1 (Nuclear mitotic apparatus protein 1) activates [this gene product] [SIGNOR; PMID 11956313]
11. Ppp3r1 (Calcineurin subunit B type 1) inhibits [this gene product] [CA1; PMID 2987415]
12. Prkca acts on [this gene product] [PhosphoSite; PMID 30176291]
13. Setd2 (Histone-lysine N-methyltransferase SETD2) activates [this gene product] [SIGNOR; PMID 27518565]
14. Ttl (Tubulin--tyrosine ligase) inhibits [this gene product] [SIGNOR; PMID 22020298]
15. Zap70 (Tyrosine-protein kinase ZAP-70) activates [this gene product] [CA1; PMID 8617742]
16. Signalling regulators without a cited paper, each activates [this gene product]: Esr1, Tp73 [Wang]
17. Foxj1 (Forkhead box protein J1) induces transcription of [this gene product] [SIGNOR; PMID 23822649]
18. Ppara (Peroxisome proliferator-activated receptor alpha) inhibits (majority of sources) or activates [this gene product] [ORegAnno, TRRUST, DoRothEA confidence A; PMID 23029400]
19. Rora (Nuclear receptor ROR-alpha) induces transcription of [this gene product] [DoRothEA-A, ORegAnno, TRRUST, DoRothEA confidence A; PMID 23029400]
20. Acetylation at Lys40 by Atat1 [SIGNOR; PMID 29703898]
21. Methylation at Lys40 by Setd2 [SIGNOR; PMID 27518565]
22. Phosphorylation at Thr334 by Map3k7 [PhosphoSite]
23. Binding partners, no direction known: Clip1 [DIP, HINT, IntAct, LMPID; PMID 17563362, 16455083, 16954346]; Cyld [HINT, SPIKE; PMID 18222923, 19893491]; Dynll1 [CA1, Wang; PMID 10679011]; Egfr [HINT, HPRD, InnateDB, IntAct, Lit-BM-17; PMID 15657067, 16799092, 24658140, 25402006, 31980649, 24189400]; Gja1 [KEGG, Wang]; Gm42906 [Adhesome, InnateDB; PMID 14697242]; Grb2 [CA1, Wang; PMID 8910394]; Hdac6 [BioGRID, HINT, HPRD, SPIKE; PMID 12486003, 23798680, 26382850, 12024216, 12606581, 19344692, 19893491]; Hsp90aa1 [HINT, Wang; PMID 21360678, 27291054]; Jun [HINT, Lit-BM-17; PMID 20195357, 25609649]; Lta [HINT, SPIKE; PMID 15129282, 33961781]; Map7d3 [BioGRID, HINT; PMID 24614595, 27291054]; Pafah1b1 [HPRD, Wang; PMID 9384577]; Pik3ca [CA1, Wang; PMID 8910394]; Tubb3 [HINT, IntAct, KEGG; PMID 24021646, 27046833, 30245156, 34461087, 34661376, 34996871, 35271311, 35482892, 38609661]; Tubb4b [HINT, Wang; PMID 35271311, 36191189]; Tubb5 [BioGRID, HINT, HPRD, Wang; PMID 24688049, 30274285, 33961781, 15121898]; Tubg1 [HINT, HPRD; PMID 38609661, 11082048]; Ywhab [DOMINO, SPIKE; PMID 15324660]; Ywhag [DOMINO, SPIKE, Wang; PMID 15324660]; Ywhaz [DOMINO, HINT, SPIKE; PMID 15324660, 27291054]

Target: Tuba1b
Identifier: P05213
Protein name: Tubulin alpha-1B chain